Type V secretion system in Methylobacterium nodulans ORS 2060

Genome GCF_000022085.1 (Alphaproteobacteria); 2 of 4 orthologous groups present.

- TamB, Autotransporter translocation and assembly protein TamB (COG2911): MNOD_RS32035 (WP_015933105.1, 1530 aa)
- Hia, Type Vc autotransporter adhesin, Ata/Hia family (COG5295): MNOD_RS37550 (WP_198157686.1, 2169 aa)
Not found in this genome: FhaC (COG2831), EstA (COG5571)
